Kalax.0336s0030 targets
Kalanchoe marnieriana, PlantRegMap

Method: promoter scan with the factor's binding motif, no further support

Genes with the motif in their promoter (835):
Kalax.0001s0074, Kalax.0001s0094, Kalax.0001s0120, Kalax.0001s0133, Kalax.0001s0241, Kalax.0001s0246, Kalax.0002s0065, Kalax.0002s0130, Kalax.0002s0168, Kalax.0002s0197, Kalax.0002s0213, Kalax.0002s0216, Kalax.0003s0070, Kalax.0003s0071, Kalax.0003s0093, Kalax.0003s0102, Kalax.0003s0305, Kalax.0004s0055, Kalax.0004s0058, Kalax.0004s0081, Kalax.0004s0123, Kalax.0004s0157, Kalax.0004s0158, Kalax.0004s0185, Kalax.0004s0263,
Kalax.0004s0288, Kalax.0005s0033, Kalax.0005s0036, Kalax.0005s0079, Kalax.0005s0080, Kalax.0005s0149, Kalax.0005s0270, Kalax.0006s0018, Kalax.0006s0033, Kalax.0006s0045, Kalax.0006s0245, Kalax.0006s0266, Kalax.0007s0061, Kalax.0007s0062, Kalax.0007s0170, Kalax.0007s0222, Kalax.0008s0146, Kalax.0008s0161, Kalax.0008s0174, Kalax.0008s0175, Kalax.0008s0192, Kalax.0009s0060, Kalax.0009s0094, Kalax.0009s0109, Kalax.0009s0118,
Kalax.0009s0245, Kalax.0009s0248, Kalax.0010s0014, Kalax.0010s0021, Kalax.0010s0029, Kalax.0010s0218, Kalax.0010s0263, Kalax.0011s0052, Kalax.0011s0103, Kalax.0011s0178, Kalax.0011s0210, Kalax.0012s0031, Kalax.0012s0042, Kalax.0012s0123, Kalax.0013s0179, Kalax.0013s0258, Kalax.0013s0260, Kalax.0015s0021, Kalax.0015s0089, Kalax.0015s0120, Kalax.0015s0163, Kalax.0015s0169, Kalax.0016s0026, Kalax.0016s0041, Kalax.0016s0053,
Kalax.0016s0081, Kalax.0016s0168, Kalax.0017s0047, Kalax.0017s0097, Kalax.0019s0101, Kalax.0019s0103, Kalax.0019s0116, Kalax.0019s0160, Kalax.0020s0072, Kalax.0020s0129, Kalax.0020s0175, Kalax.0021s0113, Kalax.0022s0016, Kalax.0022s0047, Kalax.0022s0060, Kalax.0022s0176, Kalax.0023s0145, Kalax.0023s0157, Kalax.0023s0158, Kalax.0023s0167, Kalax.0024s0007, Kalax.0024s0021, Kalax.0024s0031, Kalax.0024s0041, Kalax.0024s0042,
Kalax.0024s0058, Kalax.0024s0096, Kalax.0025s0062, Kalax.0025s0063, Kalax.0025s0113, Kalax.0026s0010, Kalax.0027s0051, Kalax.0028s0036, Kalax.0028s0079, Kalax.0028s0080, Kalax.0028s0084, Kalax.0029s0144, Kalax.0030s0018, Kalax.0030s0019, Kalax.0030s0032, Kalax.0030s0063, Kalax.0031s0037, Kalax.0031s0077, Kalax.0032s0006, Kalax.0033s0033, Kalax.0033s0037, Kalax.0033s0140, Kalax.0033s0141, Kalax.0034s0078, Kalax.0034s0082,
Kalax.0034s0137, Kalax.0034s0166, Kalax.0035s0002, Kalax.0035s0108, Kalax.0035s0112, Kalax.0036s0033, Kalax.0036s0037, Kalax.0036s0099, Kalax.0037s0046, Kalax.0037s0060, Kalax.0037s0078, Kalax.0037s0087, Kalax.0037s0093, Kalax.0037s0109, Kalax.0039s0083, Kalax.0040s0037, Kalax.0040s0111, Kalax.0041s0024, Kalax.0042s0059, Kalax.0043s0104, Kalax.0044s0067, Kalax.0045s0014, Kalax.0045s0123, Kalax.0045s0139, Kalax.0046s0007,
Kalax.0046s0109, Kalax.0048s0052, Kalax.0049s0042, Kalax.0049s0062, Kalax.0049s0102, Kalax.0049s0114, Kalax.0050s0119, Kalax.0051s0062, Kalax.0051s0092, Kalax.0052s0014, Kalax.0052s0130, Kalax.0054s0076, Kalax.0055s0023, Kalax.0055s0119, Kalax.0055s0121, Kalax.0055s0124, Kalax.0056s0057, Kalax.0056s0096, Kalax.0056s0112, Kalax.0056s0115, Kalax.0056s0131, Kalax.0057s0112, Kalax.0058s0059, Kalax.0060s0032, Kalax.0060s0097,
Kalax.0061s0023, Kalax.0061s0049, Kalax.0061s0054, Kalax.0063s0139, Kalax.0065s0002, Kalax.0065s0062, Kalax.0066s0086, Kalax.0068s0005, Kalax.0069s0049, Kalax.0070s0057, Kalax.0070s0072, Kalax.0072s0010, Kalax.0072s0047, Kalax.0072s0050, Kalax.0073s0019, Kalax.0073s0023, Kalax.0073s0103, Kalax.0075s0022, Kalax.0075s0060, Kalax.0077s0055, Kalax.0077s0056, Kalax.0078s0037, Kalax.0078s0045, Kalax.0078s0048, Kalax.0078s0063,
Kalax.0078s0064, Kalax.0078s0072, Kalax.0078s0088, Kalax.0080s0011, Kalax.0080s0064, Kalax.0081s0013, Kalax.0081s0035, Kalax.0081s0086, Kalax.0081s0094, Kalax.0081s0099, Kalax.0082s0002, Kalax.0085s0099, Kalax.0085s0102, Kalax.0085s0112, Kalax.0086s0053, Kalax.0086s0056, Kalax.0086s0089, Kalax.0087s0013, Kalax.0087s0030, Kalax.0087s0041, Kalax.0087s0084, Kalax.0089s0063, Kalax.0089s0106, Kalax.0090s0028, Kalax.0090s0077,
Kalax.0092s0061, Kalax.0093s0078, Kalax.0095s0007, Kalax.0095s0021, Kalax.0095s0056, Kalax.0096s0007, Kalax.0097s0028, Kalax.0097s0050, Kalax.0097s0088, Kalax.0098s0008, Kalax.0098s0020, Kalax.0098s0042, Kalax.0099s0068, Kalax.0099s0071, Kalax.0099s0086, Kalax.0100s0093, Kalax.0100s0094, Kalax.0103s0010, Kalax.0103s0011, Kalax.0103s0025, Kalax.0104s0037, Kalax.0104s0071, Kalax.0105s0067, Kalax.0105s0070, Kalax.0106s0003,
Kalax.0106s0060, Kalax.0107s0003, Kalax.0107s0024, Kalax.0107s0084, Kalax.0108s0054, Kalax.0108s0080, Kalax.0109s0008, Kalax.0111s0027, Kalax.0113s0033, Kalax.0114s0110, Kalax.0116s0047, Kalax.0116s0067, Kalax.0118s0018, Kalax.0119s0010, Kalax.0120s0036, Kalax.0120s0065, Kalax.0120s0069, Kalax.0126s0040, Kalax.0126s0066, Kalax.0127s0007, Kalax.0128s0013, Kalax.0128s0084, Kalax.0129s0015, Kalax.0129s0046, Kalax.0129s0054,
Kalax.0130s0043, Kalax.0130s0081, Kalax.0130s0085, Kalax.0130s0096, Kalax.0130s0099, Kalax.0131s0016, Kalax.0131s0032, Kalax.0131s0034, Kalax.0131s0041, Kalax.0133s0025, Kalax.0133s0028, Kalax.0133s0042, Kalax.0134s0034, Kalax.0134s0051, Kalax.0136s0067, Kalax.0137s0024, Kalax.0137s0051, Kalax.0138s0002, Kalax.0139s0068, Kalax.0139s0070, Kalax.0139s0073, Kalax.0140s0061, Kalax.0142s0008, Kalax.0142s0066, Kalax.0142s0089,
Kalax.0144s0010, Kalax.0144s0037, Kalax.0145s0029, Kalax.0146s0017, Kalax.0146s0039, Kalax.0146s0087, Kalax.0147s0041, Kalax.0149s0018, Kalax.0150s0007, Kalax.0150s0024, Kalax.0151s0024, Kalax.0152s0004, Kalax.0152s0062, Kalax.0153s0008, Kalax.0153s0014, Kalax.0154s0020, Kalax.0155s0024, Kalax.0155s0055, Kalax.0156s0006, Kalax.0156s0075, Kalax.0157s0005, Kalax.0157s0052, Kalax.0158s0029, Kalax.0158s0054, Kalax.0159s0054,
Kalax.0160s0008, Kalax.0161s0002, Kalax.0163s0014, Kalax.0164s0001, Kalax.0164s0015, Kalax.0164s0050, Kalax.0164s0093, Kalax.0164s0095, Kalax.0165s0013, Kalax.0165s0040, Kalax.0166s0011, Kalax.0166s0015, Kalax.0166s0030, Kalax.0166s0031, Kalax.0166s0074, Kalax.0166s0075, Kalax.0167s0029, Kalax.0167s0030, Kalax.0167s0045, Kalax.0169s0017, Kalax.0169s0018, Kalax.0170s0008, Kalax.0171s0018, Kalax.0171s0036, Kalax.0172s0014,
Kalax.0172s0019, Kalax.0172s0033, Kalax.0175s0022, Kalax.0175s0026, Kalax.0176s0011, Kalax.0177s0026, Kalax.0177s0054, Kalax.0177s0081, Kalax.0178s0068, Kalax.0178s0078, Kalax.0180s0050, Kalax.0180s0066, Kalax.0181s0025, Kalax.0183s0055, Kalax.0184s0022, Kalax.0185s0055, Kalax.0191s0052, Kalax.0191s0055, Kalax.0193s0011, Kalax.0193s0028, Kalax.0193s0040, Kalax.0196s0073, Kalax.0199s0010, Kalax.0199s0036, Kalax.0200s0002,
Kalax.0200s0005, Kalax.0200s0031, Kalax.0203s0021, Kalax.0205s0048, Kalax.0208s0009, Kalax.0209s0009, Kalax.0210s0023, Kalax.0210s0024, Kalax.0211s0020, Kalax.0213s0046, Kalax.0215s0013, Kalax.0215s0020, Kalax.0216s0046, Kalax.0217s0008, Kalax.0218s0002, Kalax.0218s0011, Kalax.0218s0012, Kalax.0218s0049, Kalax.0219s0006, Kalax.0219s0007, Kalax.0222s0012, Kalax.0222s0055, Kalax.0224s0008, Kalax.0224s0050, Kalax.0226s0007,
Kalax.0226s0008, Kalax.0226s0014, Kalax.0226s0037, Kalax.0229s0070, Kalax.0230s0021, Kalax.0230s0047, Kalax.0230s0048, Kalax.0231s0031, Kalax.0231s0043, Kalax.0232s0058, Kalax.0235s0034, Kalax.0238s0006, Kalax.0238s0058, Kalax.0239s0040, Kalax.0239s0044, Kalax.0239s0050, Kalax.0239s0055, Kalax.0240s0005, Kalax.0240s0036, Kalax.0241s0031, Kalax.0242s0002, Kalax.0242s0008, Kalax.0244s0009, Kalax.0244s0021, Kalax.0245s0007,
Kalax.0245s0045, Kalax.0248s0034, Kalax.0248s0070, Kalax.0249s0001, Kalax.0249s0037, Kalax.0250s0033, Kalax.0250s0044, Kalax.0251s0015, Kalax.0254s0036, Kalax.0258s0005, Kalax.0259s0006, Kalax.0261s0005, Kalax.0261s0038, Kalax.0264s0028, Kalax.0265s0022, Kalax.0267s0011, Kalax.0267s0050, Kalax.0278s0025, Kalax.0279s0001, Kalax.0279s0031, Kalax.0279s0036, Kalax.0279s0052, Kalax.0280s0036, Kalax.0281s0028, Kalax.0281s0038,
Kalax.0283s0023, Kalax.0283s0040, Kalax.0284s0015, Kalax.0284s0031, Kalax.0284s0051, Kalax.0285s0033, Kalax.0287s0014, Kalax.0287s0015, Kalax.0288s0007, Kalax.0288s0030, Kalax.0288s0031, Kalax.0290s0011, Kalax.0290s0032, Kalax.0290s0039, Kalax.0292s0044, Kalax.0293s0017, Kalax.0293s0018, Kalax.0297s0023, Kalax.0297s0026, Kalax.0297s0054, Kalax.0297s0055, Kalax.0298s0003, Kalax.0298s0038, Kalax.0304s0003, Kalax.0304s0019,
Kalax.0307s0007, Kalax.0307s0025, Kalax.0307s0027, Kalax.0308s0026, Kalax.0311s0050, Kalax.0312s0032, Kalax.0317s0013, Kalax.0317s0014, Kalax.0318s0019, Kalax.0320s0005, Kalax.0323s0026, Kalax.0324s0027, Kalax.0324s0030, Kalax.0325s0013, Kalax.0326s0016, Kalax.0327s0031, Kalax.0327s0033, Kalax.0328s0031, Kalax.0329s0048, Kalax.0332s0017, Kalax.0333s0055, Kalax.0336s0034, Kalax.0336s0036, Kalax.0336s0042, Kalax.0337s0030,
Kalax.0340s0022, Kalax.0341s0063, Kalax.0342s0038, Kalax.0343s0021, Kalax.0345s0032, Kalax.0345s0038, Kalax.0349s0002, Kalax.0349s0042, Kalax.0350s0008, Kalax.0351s0021, Kalax.0352s0018, Kalax.0352s0025, Kalax.0352s0029, Kalax.0352s0036, Kalax.0352s0052, Kalax.0354s0035, Kalax.0355s0014, Kalax.0355s0027, Kalax.0356s0008, Kalax.0360s0018, Kalax.0362s0007, Kalax.0363s0007, Kalax.0363s0035, Kalax.0364s0017, Kalax.0364s0035,
Kalax.0367s0018, Kalax.0371s0046, Kalax.0373s0012, Kalax.0373s0042, Kalax.0374s0023, Kalax.0375s0017, Kalax.0377s0035, Kalax.0377s0054, Kalax.0377s0060, Kalax.0379s0033, Kalax.0383s0036, Kalax.0384s0022, Kalax.0385s0018, Kalax.0386s0015, Kalax.0388s0015, Kalax.0388s0036, Kalax.0388s0037, Kalax.0389s0008, Kalax.0389s0020, Kalax.0389s0027, Kalax.0390s0001, Kalax.0391s0007, Kalax.0391s0024, Kalax.0393s0022, Kalax.0395s0029,
Kalax.0396s0016, Kalax.0397s0011, Kalax.0399s0034, Kalax.0402s0019, Kalax.0405s0009, Kalax.0406s0012, Kalax.0408s0012, Kalax.0408s0018, Kalax.0409s0003, Kalax.0411s0002, Kalax.0411s0024, Kalax.0413s0015, Kalax.0414s0032, Kalax.0415s0010, Kalax.0415s0011, Kalax.0418s0026, Kalax.0419s0024, Kalax.0419s0033, Kalax.0420s0006, Kalax.0421s0016, Kalax.0422s0011, Kalax.0422s0022, Kalax.0423s0025, Kalax.0424s0014, Kalax.0425s0003,
Kalax.0429s0016, Kalax.0430s0002, Kalax.0430s0011, Kalax.0431s0019, Kalax.0437s0053, Kalax.0438s0021, Kalax.0441s0052, Kalax.0442s0022, Kalax.0442s0035, Kalax.0442s0036, Kalax.0442s0038, Kalax.0443s0018, Kalax.0444s0007, Kalax.0444s0019, Kalax.0448s0001, Kalax.0451s0018, Kalax.0452s0018, Kalax.0453s0026, Kalax.0454s0001, Kalax.0457s0032, Kalax.0458s0037, Kalax.0459s0024, Kalax.0463s0002, Kalax.0465s0005, Kalax.0465s0010,
Kalax.0470s0019, Kalax.0473s0012, Kalax.0476s0009, Kalax.0476s0033, Kalax.0476s0039, Kalax.0478s0027, Kalax.0478s0036, Kalax.0481s0002, Kalax.0483s0005, Kalax.0484s0001, Kalax.0484s0004, Kalax.0487s0015, Kalax.0489s0011, Kalax.0490s0009, Kalax.0492s0002, Kalax.0492s0012, Kalax.0493s0040, Kalax.0497s0015, Kalax.0498s0001, Kalax.0501s0019, Kalax.0507s0006, Kalax.0508s0003, Kalax.0508s0004, Kalax.0508s0013, Kalax.0509s0027,
Kalax.0512s0007, Kalax.0512s0009, Kalax.0512s0010, Kalax.0512s0024, Kalax.0518s0006, Kalax.0521s0019, Kalax.0522s0015, Kalax.0522s0023, Kalax.0525s0004, Kalax.0526s0013, Kalax.0527s0016, Kalax.0529s0003, Kalax.0529s0012, Kalax.0530s0015, Kalax.0530s0025, Kalax.0532s0025, Kalax.0534s0002, Kalax.0535s0029, Kalax.0536s0015, Kalax.0537s0006, Kalax.0537s0021, Kalax.0540s0002, Kalax.0540s0003, Kalax.0541s0031, Kalax.0541s0040,
Kalax.0544s0009, Kalax.0544s0022, Kalax.0544s0044, Kalax.0547s0019, Kalax.0552s0014, Kalax.0554s0011, Kalax.0554s0024, Kalax.0555s0001, Kalax.0555s0006, Kalax.0555s0015, Kalax.0557s0016, Kalax.0558s0026, Kalax.0561s0013, Kalax.0566s0029, Kalax.0576s0006, Kalax.0586s0004, Kalax.0586s0032, Kalax.0591s0011, Kalax.0600s0012, Kalax.0602s0010, Kalax.0605s0021, Kalax.0606s0006, Kalax.0607s0012, Kalax.0610s0034, Kalax.0611s0002,
Kalax.0617s0006, Kalax.0619s0023, Kalax.0622s0035, Kalax.0623s0010, Kalax.0625s0006, Kalax.0628s0005, Kalax.0632s0021, Kalax.0634s0024, Kalax.0639s0010, Kalax.0643s0027, Kalax.0651s0003, Kalax.0651s0013, Kalax.0653s0012, Kalax.0660s0002, Kalax.0660s0013, Kalax.0664s0002, Kalax.0666s0011, Kalax.0667s0003, Kalax.0667s0017, Kalax.0667s0019, Kalax.0670s0028, Kalax.0674s0025, Kalax.0675s0005, Kalax.0678s0008, Kalax.0680s0017,
Kalax.0682s0003, Kalax.0688s0008, Kalax.0691s0006, Kalax.0698s0022, Kalax.0700s0012, Kalax.0702s0010, Kalax.0705s0002, Kalax.0705s0012, Kalax.0708s0009, Kalax.0712s0017, Kalax.0716s0011, Kalax.0724s0016, Kalax.0725s0015, Kalax.0729s0006, Kalax.0729s0011, Kalax.0729s0014, Kalax.0738s0009, Kalax.0748s0009, Kalax.0750s0008, Kalax.0755s0013, Kalax.0762s0006, Kalax.0778s0014, Kalax.0779s0006, Kalax.0780s0007, Kalax.0785s0006,
Kalax.0789s0009, Kalax.0793s0006, Kalax.0793s0007, Kalax.0793s0017, Kalax.0803s0004, Kalax.0803s0006, Kalax.0804s0016, Kalax.0806s0007, Kalax.0807s0011, Kalax.0816s0008, Kalax.0822s0003, Kalax.0828s0003, Kalax.0835s0020, Kalax.0842s0005, Kalax.0844s0009, Kalax.0851s0013, Kalax.0853s0003, Kalax.0860s0006, Kalax.0864s0007, Kalax.0864s0009, Kalax.0865s0016, Kalax.0869s0016, Kalax.0872s0020, Kalax.0894s0006, Kalax.0895s0003,
Kalax.0895s0009, Kalax.0895s0010, Kalax.0898s0002, Kalax.0898s0006, Kalax.0903s0003, Kalax.0904s0004, Kalax.0908s0010, Kalax.0918s0007, Kalax.0930s0001, Kalax.0937s0003, Kalax.0956s0011, Kalax.0960s0009, Kalax.0974s0004, Kalax.0978s0008, Kalax.0982s0001, Kalax.0987s0005, Kalax.0987s0008, Kalax.0988s0003, Kalax.0998s0004, Kalax.0998s0005, Kalax.1001s0005, Kalax.1003s0004, Kalax.1011s0005, Kalax.1019s0011, Kalax.1023s0003,
Kalax.1027s0003, Kalax.1038s0002, Kalax.1046s0008, Kalax.1052s0005, Kalax.1059s0007, Kalax.1068s0004, Kalax.1077s0005, Kalax.1082s0008, Kalax.1090s0003, Kalax.1092s0013, Kalax.1096s0010, Kalax.1112s0003, Kalax.1118s0013, Kalax.1132s0003, Kalax.1133s0008, Kalax.1155s0011, Kalax.1178s0002, Kalax.1200s0008, Kalax.1203s0006, Kalax.1210s0004, Kalax.1228s0003, Kalax.1229s0006, Kalax.1234s0004, Kalax.1235s0001, Kalax.1239s0007,
Kalax.1250s0002, Kalax.1251s0001, Kalax.1286s0003, Kalax.1306s0006, Kalax.1322s0001, Kalax.1323s0002, Kalax.1323s0004, Kalax.1325s0009, Kalax.1325s0010, Kalax.1329s0007, Kalax.1335s0004, Kalax.1338s0001, Kalax.1342s0001, Kalax.1347s0003, Kalax.1352s0004, Kalax.1377s0005, Kalax.1380s0006, Kalax.1389s0003, Kalax.1394s0004, Kalax.1400s0003, Kalax.1425s0004, Kalax.1448s0002, Kalax.1458s0002, Kalax.1475s0001, Kalax.1487s0003,
Kalax.1532s0001, Kalax.1542s0002, Kalax.1636s0003, Kalax.1682s0001, Kalax.1698s0002, Kalax.1783s0001, Kalax.1796s0001, Kalax.1825s0001, Kalax.1932s0002, Kalax.2086s0001
